A KEGG organism pathway
Organism: Amaranthus tricolor (tampala) (Eukaryotes > Plants > Eudicots > Amaranth family)
The steps and any description are KEGG's general ones. This genome's genes are matched to them by orthology.

## Interactions and regulation (reference wiring, genes placed by orthology)
- Key: -> activation, -| inhibition, => induced expression, =| repressed expression, --- binding, -+- dissociation, ..> indirect effect, -/- lost interaction, ... state change.
- 130824613 [NCBP1] --- 130798706 [NCBP2]/130800301 [NCBP2]; 130800913 [UPF1]
- 130811042 [NUDT21]/130815339 [NUDT21] --- 130807934 [CPSF6_7]/130807956 [CPSF6_7]
- 130818805 [CLP1] --- 130826869 [PCF11]/130812517 [PCF11]/130814633 [PCF11]
- the complex of 130820471 [CPSF3] + 130825538 [CPSF2] + 130806994 [CPSF1] + 130824165 [CPSF4]/130828368 [CPSF4] --- the complex of 130800670 [PFS2] + 130823777 [WDR82]/130797341 [WDR82] + 130807714 [PPP1C] group (130807714 [PPP1C], 130809368 [PPP1C], 130799606 [PPP1C], 130828269 [PPP1C], 130828776 [PPP1C], 130814070 [PPP1C], 130802965 [PPP1C], 130803585 [PPP1C], 130817359 [PPP1C]) + 130807998 [SSU72]
- 130804737 [SYMPK]/130806101 [SYMPK] --- the complex of 130798405 [CSTF1] + 130810078 [CSTF2] + 130799994 [CSTF3]
- 130818370 [MSI] group (130818370 [MSI], 130818371 [MSI], 130820349 [MSI], 130823899 [MSI], 130825686 [MSI], 130825689 [MSI], 130798098 [MSI], 130811125 [MSI], 130815178 [MSI]) --- 130805349 [PABPC] group (130805349 [PABPC], 130825237 [PABPC], 130825496 [PABPC], 130809915 [PABPC], 130809916 [PABPC], 130810094 [PABPC], 130813648 [PABPC])
- 130796821 [ETF1]/130800346 [ETF1]/130800349 [ETF1] --- the complex of 130800913 [UPF1] + 130802243 [UPF2] + 130810052 [UPF3]
- the complex of 130800913 [UPF1] + 130802243 [UPF2] + 130810052 [UPF3] --- 130810609 [ERF3]/130801292 [ERF3]
- 130810609 [ERF3]/130801292 [ERF3] --- 130805349 [PABPC] group
- 130822823 [SMG1] --- 130820724 [PPP2C] group (130820724 [PPP2C], 130807612 [PPP2C], 130828876 [PPP2C], 130817384 [PPP2C], 130807462 [PPP2R1], 130797669 [PPP2R1], 130799971 [PPP2R1], 130805143 [PPP2R2], 130800485 [PPP2R2], 130804008 [PPP2R2], 130818797 [PPP2R3], 130825172 [PPP2R3], 130828277 [PPP2R3], 130817422 [PPP2R3], 130818785 [PPP2R5], 130820706 [PPP2R5], 130807906 [PPP2R5], 130808163 [PPP2R5], 130827227 [PPP2R5], 130813180 [PPP2R5]); 130796705 [SMG7]/130827334 [SMG7]
- 130822823 [SMG1] -> 130800913 [UPF1] (phosphorylation, binding/association)
- 130796705 [SMG7]/130827334 [SMG7] --- 130800913 [UPF1]
- 130797815 [HBS1] --- 130825785 [PELO]

## Genes
- 130824613: nuclear cap-binding protein subunit 1 [K12882]
- 130798706: nuclear cap-binding protein subunit 2-like [K12883]
- 130800301: nuclear cap-binding protein subunit 2-like [K12883]
- 130810052: regulator of nonsense transcripts UPF3 [K14328]
- 130796777: RNA-binding protein Y14A [K12876]
- 130817442: RNA-binding protein Y14-like [K12876]
- 130825195: protein mago nashi homolog 2 [K12877]
- 130824452: eukaryotic initiation factor 4A-3-like [K13025; EC 5.6.2.7]
- 130815064: eukaryotic initiation factor 4A-3 [K13025; EC 5.6.2.7]
- 130804033: histone deacetylase complex subunit SAP18 [K14324]
- 130801799: uncharacterized protein LOC130801799 [K13114]
- 130820135: formin-like protein 20 [K12875]
- 130802367: serine/arginine-rich splicing factor SR45 [K14325]
- 130821437: THO complex subunit 4D-like isoform X1 [K12881]
- 130807454: THO complex subunit 4D-like [K12881]
- 130814332: THO complex subunit 4B-like [K12881]
- 130812747: DEAD-box ATP-dependent RNA helicase 38 [K18655; EC 5.6.2.7]
- 130808783: mRNA export factor GLE1 [K18723]
- 130803233: DEAD-box ATP-dependent RNA helicase 15 [K12812; EC 5.6.2.7]
- 130804094: DEAD-box ATP-dependent RNA helicase 15-like [K12812; EC 5.6.2.7]
- 130814594: partner of Y14 and mago [K14294]
- 130814083: uncharacterized protein LOC130814083 isoform X1 [K13171]
- 130812540: uncharacterized protein LOC130812540 [K13917; EC 2.7.7.50, 3.6.1.74]
- 130818172: mRNA cap guanine-N7 methyltransferase 2 isoform X1 [K00565; EC 2.1.1.56]
- 130817709: mRNA cap guanine-N7 methyltransferase 1 [K00565; EC 2.1.1.56]
- 130812959: transcription initiation factor TFIID subunit 15b [K13098]
- 130821272: polyadenylate-binding protein 2-like [K14396]
- 130807810: polyadenylate-binding protein 2 isoform X1 [K14396]
- 130800102: polyadenylate-binding protein 2-like [K14396]
- 130800471: polyadenylate-binding protein 2-like isoform X1 [K14396]
- 130811042: pre-mRNA cleavage factor Im 25 kDa subunit 2 [K14397]
- 130815339: pre-mRNA cleavage factor Im 25 kDa subunit 1 [K14397]
- 130807934: uncharacterized protein LOC130807934 [K14398]
- 130807956: uncharacterized protein LOC130807956 [K14398]
- 130797734: nuclear poly(A) polymerase 4 isoform X1 [K14376; EC 2.7.7.19]
- 130827660: nuclear poly(A) polymerase 1 [K14376; EC 2.7.7.19]
- 130815689: nuclear poly(A) polymerase 3 [K14376; EC 2.7.7.19]
- 130818805: protein CLP1 homolog isoform X1 [K14399; EC 2.7.1.78]
- 130826869: polyadenylation and cleavage factor homolog 4 [K14400]
- 130812517: uncharacterized protein LOC130812517 isoform X1 [K14400]
- 130814633: polyadenylation and cleavage factor homolog 4 [K14400]
- 130806994: cleavage and polyadenylation specificity factor subunit 1 [K14401]
- 130825538: cleavage and polyadenylation specificity factor subunit 2 isoform X1 [K14402]
- 130820471: cleavage and polyadenylation specificity factor subunit 3-I-like [K14403; EC 3.1.27.-]
- 130824165: 30-kDa cleavage and polyadenylation specificity factor 30 isoform X1 [K14404]
- 130828368: uncharacterized protein LOC130828368 isoform X1 [K14404]
- 130800670: flowering time control protein FY [K15542]
- 130823777: protein ANTHESIS POMOTING FACTOR 1 isoform X1 [K14962]
- 130797341: protein ANTHESIS POMOTING FACTOR 1 [K14962]
- 130807714: serine/threonine-protein phosphatase PP1 isozyme 3-like [K06269; EC 3.1.3.16]
- 130809368: serine/threonine-protein phosphatase PP1-like [K06269; EC 3.1.3.16]
- 130799606: serine/threonine-protein phosphatase PP1 [K06269; EC 3.1.3.16]
- 130828269: serine/threonine-protein phosphatase PP1-like isoform X1 [K06269; EC 3.1.3.16]
- 130828776: serine/threonine-protein phosphatase PP1 isozyme 9 isoform X1 [K06269; EC 3.1.3.16]
- 130814070: serine/threonine-protein phosphatase PP1 isozyme 2 [K06269; EC 3.1.3.16]
- 130802965: serine/threonine-protein phosphatase PP1 isozyme 4-like [K06269; EC 3.1.3.16]
- 130803585: serine/threonine-protein phosphatase PP1 isozyme 4 [K06269; EC 3.1.3.16]
- 130817359: serine/threonine-protein phosphatase PP1 isozyme 9-like [K06269; EC 3.1.3.16]
- 130807998: uncharacterized protein LOC130807998 [K15544; EC 3.1.3.16]
- 130798405: cleavage stimulation factor subunit 50 [K14406]
- 130810078: cleavage stimulating factor 64 [K14407]
- 130799994: cleavage stimulation factor subunit 77 isoform X1 [K14408]
- 130804737: uncharacterized protein LOC130804737 isoform X1 [K06100]
- 130806101: uncharacterized protein LOC130806101 isoform X1 [K06100]
- 130818370: heterogeneous nuclear ribonucleoprotein 1-like isoform X1 [K14411]
- 130818371: heterogeneous nuclear ribonucleoprotein 1-like [K14411]
- 130820349: uncharacterized protein LOC130820349 [K14411]
- 130823899: uncharacterized protein LOC130823899 [K14411]
- 130825686: heterogeneous nuclear ribonucleoprotein 1-like [K14411]
- 130825689: heterogeneous nuclear ribonucleoprotein 1-like [K14411]
- 130798098: RNA-binding protein 1-like [K14411]
- 130811125: RNA-binding protein 1-like [K14411]
- 130815178: heterogeneous nuclear ribonucleoprotein 1-like [K14411]
- 130805349: polyadenylate-binding protein 2-like [K13126]
- 130825237: polyadenylate-binding protein 2-like [K13126]
- 130825496: 30S ribosomal protein 2, chloroplastic [K13126]
- 130809915: polyadenylate-binding protein 2-like [K13126]
- 130809916: polyadenylate-binding protein 2-like [K13126]
- 130810094: polyadenylate-binding protein 5 [K13126]
- 130813648: polyadenylate-binding protein 7 [K13126]
- 130796821: eukaryotic peptide chain release factor subunit 1-3-like [K03265]
- 130800346: eukaryotic peptide chain release factor subunit 1-3-like [K03265]
- 130800349: eukaryotic peptide chain release factor subunit 1-3 [K03265]
- 130810609: uncharacterized protein LOC130810609 [K03267]
- 130801292: uncharacterized protein LOC130801292 isoform X1 [K03267]
- 130800913: regulator of nonsense transcripts 1 homolog isoform X1 [K14326; EC 5.6.2.5, 5.6.2.3]
- 130802243: regulator of nonsense transcripts UPF2 [K14327]
- 130822823: uncharacterized protein LOC130822823 isoform X1 [K08873; EC 2.7.11.1]
- 130796705: nonsense-mediated mRNA decay factor SMG7 [K14409]
- 130827334: nonsense-mediated mRNA decay factor SMG7-like [K14409]
- 130820724: serine/threonine-protein phosphatase PP2A-2 catalytic subunit [K04382; EC 3.1.3.16]
- 130807612: serine/threonine-protein phosphatase PP2A-2 catalytic subunit-like [K04382; EC 3.1.3.16]
- 130828876: serine/threonine-protein phosphatase PP2A catalytic subunit-like [K04382; EC 3.1.3.16]
- 130817384: serine/threonine-protein phosphatase PP2A catalytic subunit [K04382; EC 3.1.3.16]
- 130807462: serine/threonine-protein phosphatase 2A 65 kDa regulatory subunit A beta isoform [K03456]
- 130797669: serine/threonine-protein phosphatase 2A 65 kDa regulatory subunit A beta isoform-like [K03456]
- 130799971: serine/threonine-protein phosphatase 2A 65 kDa regulatory subunit A beta isoform-like [K03456]
- 130805143: serine/threonine protein phosphatase 2A 55 kDa regulatory subunit B beta isoform-like isoform X1 [K04354]
- 130800485: serine/threonine protein phosphatase 2A 55 kDa regulatory subunit B beta isoform-like [K04354]
- 130804008: serine/threonine protein phosphatase 2A 55 kDa regulatory subunit B beta isoform-like [K04354]
- 130818797: serine/threonine protein phosphatase 2A regulatory subunit B''beta-like isoform X1 [K11583]
- 130825172: probable serine/threonine-protein phosphatase 2A regulatory subunit B'' subunit TON2 [K11583]
- 130828277: serine/threonine protein phosphatase 2A regulatory subunit B''beta-like isoform X1 [K11583]
- 130817422: probable serine/threonine-protein phosphatase 2A regulatory subunit B'' subunit TON2 isoform X1 [K11583]
- 130818785: serine/threonine protein phosphatase 2A 57 kDa regulatory subunit B' kappa isoform [K11584]
- 130820706: serine/threonine protein phosphatase 2A 57 kDa regulatory subunit B' theta isoform-like [K11584]
- 130807906: serine/threonine protein phosphatase 2A 57 kDa regulatory subunit B' theta isoform-like [K11584]
- 130808163: serine/threonine protein phosphatase 2A 57 kDa regulatory subunit B' theta isoform-like [K11584]
- 130827227: serine/threonine protein phosphatase 2A 57 kDa regulatory subunit B' beta isoform-like [K11584]
- 130813180: serine/threonine protein phosphatase 2A 57 kDa regulatory subunit B' beta isoform [K11584]
- 130797815: uncharacterized protein LOC130797815 isoform X1 [K14416]
- 130825785: protein PELOTA 1 [K06965]

The pathway described above: mRNA surveillance pathway - Amaranthus tricolor (tampala)
KEGG pathway atri03015
Class: Genetic Information Processing > Translation
